Phenylalanine metabolism - Paenibacillus yonginensis
KEGG pathway pyg00360
Organism: Paenibacillus yonginensis (Prokaryotes > Bacteria > Bacilli > Paenibacillus)
The steps and any description are KEGG's general ones. This genome's genes are matched to them by orthology.
Class: Metabolism > Amino acid metabolism

Reactions
- 4-Hydroxy-2-oxopentanoate => Acetaldehyde. Acetaldehyde + Pyruvate <=> 4-Hydroxy-2-oxopentanoate (R00750, EC 4.1.3.39). Catalysed by 4-hydroxy 2-oxovalerate aldolase: AWM70_02710.
- (3S)-3-Hydroxyadipyl-CoA => 3-Oxoadipyl-CoA. (3S)-3-Hydroxyadipyl-CoA + NAD+ <=> 3-Oxoadipyl-CoA + NADH + H+ (R06941, EC 1.1.1.157). Catalysed by 3-hydroxybutyryl-CoA dehydrogenase: AWM70_09630.
- Phenylpyruvate <=> L-Phenylalanine. L-Phenylalanine + 2-Oxoglutarate <=> Phenylpyruvate + L-Glutamate (R00694, EC 2.6.1.9). Catalysed by histidinol-phosphate aminotransferase: AWM70_09775.
